# Secondary metabolism > terpenoids > mevalonate pathway > acetyl-CoA C-acyltransferase

Organism: Miscanthus sinensis
Source: MapMan bin assignment (PLAZA 5.0)

Genes assigned to this bin (6):
- Misin02G318900
- Misin06G054100
- Misin14G151800
- Misin05G099500
- Misin15G206200
- Misin01G331400

Identifier: 9.1.1.1
Parent bin: Secondary metabolism > terpenoids > mevalonate pathway
